5-phospho-alpha-D-ribose 1-diphosphate biosynthesis in Mycobacterium nebraskense

Class: Metabolic intermediate biosynthesis. Proteins placed by automatic annotation (unreviewed entries).

Sub-pathway: 5-phospho-alpha-D-ribose 1-diphosphate from D-ribose 5-phosphate (route I)
Step 1 of 1: ribose-phosphate diphosphokinase (EC 2.7.6.1). Genes: prs (AWC17_04990, A0A0F5NCM4)
  D-ribose 5-phosphate + ATP = 5-phospho-alpha-D-ribose 1-diphosphate + AMP + H(+) [RHEA:15609]
